Ergothioneine biosynthesis in Streptomyces tirandamycinicus

Class: Amino-acid biosynthesis. Proteins placed by automatic annotation (unreviewed entries).

Member: glutamate--cysteine ligase (EC 6.3.2.2). Genes: egtA (DDW44_28490, A0A2S1T0U7)
  L-cysteine + L-glutamate + ATP = gamma-L-glutamyl-L-cysteine + ADP + phosphate + H(+) [RHEA:13285]
Member: L-histidine N(alpha)-methyltransferase (EC 2.1.1.44). Genes: egtD (DDW44_28475, A0A2S1T0W1)
  L-histidine + 3 S-adenosyl-L-methionine = hercynine + 3 S-adenosyl-L-homocysteine + 3 H(+) [RHEA:38471]
Member: gamma-glutamyl hercynylcysteine S-oxide synthase (EC 1.14.99.50). Genes: egtB (DDW44_28485, A0A2S1T0V9)
  gamma-L-glutamyl-L-cysteine + hercynine + O2 = gamma-L-glutamyl-hercynylcysteine S-oxide + H2O [RHEA:42672]
Member: gamma-glutamyl hercynylcysteine S-oxide hydrolase (EC 3.5.1.118). Genes: egtC (DDW44_28480, A0A2S1T0Z0)
  gamma-L-glutamyl-hercynylcysteine S-oxide + H2O = S-(hercyn-2-yl)-L-cysteine S-oxide + L-glutamate [RHEA:42684]
